Organism: Avena sativa

Inferred computationally, by protein orthology, from the curated rice pathway; names of forms and residue numbers follow that pathway's proteins.

Steps:

Step 1. (-)-(4S)-limonene synthase
GPP → (-)-limonene + PPi
Compartment: plastid stroma
Catalysed by: Homologues of exostosin family protein (LOC_OS01G01780.1), (4S)-limonene synthase activity (EC 4.2.3.16)
Where:
  GPP = geranyl diphosphate
  (-)-limonene = (4S)-limonene
  Homologues of exostosin family protein (LOC_OS01G01780.1) = any of AVESA.00001b.r3.3Cg0000333, AVESA.00001b.r3.3Ag0000390, AVESA.00001b.r3.1Cg0000146

Members (3): AVESA.00001b.r3.1Cg0000146, AVESA.00001b.r3.3Ag0000390, AVESA.00001b.r3.3Cg0000333

Name of the pathway: Oleoresin monoterpene volatiles biosynthesis
Plant Reactome R-ASA-1119593; GO: monoterpene biosynthetic process (GO:0043693)

Parent pathway: Secondary metabolism